Pathway: Alanine, aspartate and glutamate metabolism - Cloacibacterium normanense
KEGG pathway cnr00250
Organism: Cloacibacterium normanense (Prokaryotes > Bacteria > Bacteroidota > Cloacibacterium)
The steps and any description are KEGG's general ones. This genome's genes are matched to them by orthology.
Only part of this genome's gene assignments is listed here.
Class: Metabolism > Amino acid metabolism

Reactions
- L-Glutamate => L-Glutamine. ATP + L-Glutamate + Ammonia <=> ADP + Orthophosphate + L-Glutamine (R00253, EC 6.3.1.2). Catalysed by glutamine synthetase: EB819_10920.
- L-Glutamine => D-Glucosamine 6-phosphate. L-Glutamine + D-Fructose 6-phosphate <=> L-Glutamate + D-Glucosamine 6-phosphate (R00768, EC 2.6.1.16). Catalysed by glutamine---fructose-6-phosphate transaminase (isomerizing): glmS (EB819_02155).
- (S)-1-Pyrroline-5-carboxylate <=> L-Glutamate. (S)-1-Pyrroline-5-carboxylate + NAD+ + 2 H2O <=> L-Glutamate + NADH + H+ (R00707, EC 1.2.1.88). Catalysed by 1-pyrroline-5-carboxylate dehydrogenase: pruA (EB819_04690).
- (S)-1-Pyrroline-5-carboxylate <=> L-Glutamate. (S)-1-Pyrroline-5-carboxylate + NADP+ + 2 H2O <=> L-Glutamate + NADPH + H+ (R00708, EC 1.2.1.88). Catalysed by 1-pyrroline-5-carboxylate dehydrogenase: pruA.
- L-Aspartate <=> Oxaloacetate. L-Aspartate + 2-Oxoglutarate <=> Oxaloacetate + L-Glutamate (R00355, EC 2.6.1.1). Catalysed by aspartate aminotransferase: EB819_00775, EB819_05095, EB819_05490.
- L-Aspartate => Oxaloacetate. L-Aspartate + H2O + Oxygen <=> Oxaloacetate + Ammonia + Hydrogen peroxide (R00357, EC 1.4.3.16). Catalysed by L-aspartate oxidase: nadB (EB819_12120).
- L-Asparagine => L-Aspartate. L-Asparagine + H2O <=> L-Aspartate + Ammonia (R00485, EC 3.5.1.1). Catalysed by L-asparaginase / beta-aspartyl-peptidase: EB819_06915.
- L-Aspartate => N-(L-Arginino)succinate. ATP + L-Citrulline + L-Aspartate <=> AMP + Diphosphate + N-(L-Arginino)succinate (R01954, EC 6.3.4.5). Catalysed by argininosuccinate synthase: argG (EB819_03700).
- N-(L-Arginino)succinate => Fumarate. N-(L-Arginino)succinate <=> Fumarate + L-Arginine (R01086, EC 4.3.2.1). Catalysed by argininosuccinate lyase: argH (EB819_03730).
